IMP biosynthesis via salvage pathway in Trichophyton tonsurans CBS 112818

Class: Purine metabolism. Proteins placed by automatic annotation (unreviewed entries).

Other members. Genes: TESG_03439 (F2RXE1)
